Organism: Mannheimia granulomatis. Proteins placed by automatic annotation (unreviewed entries).

Sub-pathway: 7,8-diaminononanoate from 8-amino-7-oxononanoate (SAM route)
Step 1 of 1: adenosylmethionine--8-amino-7-oxononanoate transaminase (EC 2.6.1.62). Genes: bioA (AK33_03955, A0A011NCZ4)
  (8S)-8-amino-7-oxononanoate + S-adenosyl-L-methionine = S-adenosyl-4-methylsulfanyl-2-oxobutanoate + (7R,8S)-7,8-diammoniononanoate [RHEA:16861]

Sub-pathway: biotin from 7,8-diaminononanoate
Step 1 of 2: dethiobiotin synthase (EC 6.3.3.3). Genes: bioD (AK33_07165, A0A011NBD5)
  (7R,8S)-7,8-diammoniononanoate + CO2 + ATP = (4R,5S)-dethiobiotin + ADP + phosphate + 3 H(+) [RHEA:15805]
Step 1 of 2: dethiobiotin synthase (EC 6.3.3.3). Genes: bioD (AK33_03935, A0A011LYU7)
  (7R,8S)-7,8-diammoniononanoate + CO2 + ATP = (4R,5S)-dethiobiotin + ADP + phosphate + 3 H(+) [RHEA:15805]
  (7R,8S)-8-amino-7-(carboxyamino)nonanoate + ATP = (4R,5S)-dethiobiotin + ADP + phosphate + H(+) [RHEA:63684]
Step 2 of 2: biotin synthase (EC 2.8.1.6). Genes: bioB (AK33_08065, A0A011NBU6)
  (4R,5S)-dethiobiotin + (sulfur carrier)-SH + 2 reduced [2Fe-2S]-[ferredoxin] + 2 S-adenosyl-L-methionine = (sulfur carrier)-H + biotin + 2 5'-deoxyadenosine + 2 L-methionine + 2 oxidized [2Fe-2S]-[ferredoxin] [RHEA:22060]

Not placed at a step:
Member: malonyl-[acyl-carrier protein] O-methyltransferase (EC 2.1.1.197). Genes: bioC (AK33_03940, A0A011P7K1)
  malonyl-[ACP] + S-adenosyl-L-methionine = malonyl-[ACP] methyl ester + S-adenosyl-L-homocysteine [RHEA:17105]

Pathway: biotin biosynthesis (cofactor biosynthesis) in Mannheimia granulomatis.
